Organism: Brassica rapa ssp. Pekinensis
Source: ChinesecabbageCyc enzyme list, placed on PMN pathways by enzyme name (computationally predicted pathway/genome database)

Steps:
1. prenyl diphosphate <=> 3-methylbut-3-en-1-yl diphosphate (EC 5.3.3.2)
   enzyme: isopentenyl-diphosphate Delta-isomerase, encoded by BRAA03G007490.3.5C, BRAA03G031530.3.5C, BRAA05G042520.3.5C, BRAA07G027060.3.5C, BRAA01G045480.3.5C, BRAA07G043530.3.5C
2. prenyl diphosphate + 3-methylbut-3-en-1-yl diphosphate => geranyl diphosphate + diphosphate (EC 2.5.1.1)
   enzyme: geranyl diphosphate synthase, encoded by BRAA03G018080.3.5C, BRAA09G011920.3.5C, BRAA03G036990.3.5C, BRAA03G039690.3.5C, BRAA04G018500.3.5C, BRAA09G055780.3.5C, BRAA05G010410.3.5C, BRAA05G028070.3.5C, BRAA05G033610.3.5C, BRAA01G001990.3.5C, BRAA06G042330.3.5C, BRAA07G002070.3.5C, BRAA07G002120.3.5C, BRAA01G038490.3.5C, BRAA01G038540.3.5C, BRAA08G021720.3.5C, BRAA02G035480.3.5C
3. geranyl diphosphate + 3-methylbut-3-en-1-yl diphosphate => (2E,6E)-farnesyl diphosphate + diphosphate (EC 2.5.1.10)
   enzyme: farnesyl diphosphate synthase, encoded by BRAA09G011920.3.5C, BRAA03G036990.3.5C, BRAA03G039690.3.5C, BRAA04G018500.3.5C, BRAA09G055780.3.5C, BRAA05G028070.3.5C, BRAA05G033610.3.5C, BRAA01G001990.3.5C, BRAA06G042330.3.5C, BRAA07G002070.3.5C, BRAA07G002120.3.5C, BRAA01G038490.3.5C, BRAA01G038540.3.5C, BRAA08G021720.3.5C, BRAA02G035480.3.5C
   follows step 1
4. (2E,6E)-farnesyl diphosphate + 3-methylbut-3-en-1-yl diphosphate => geranylgeranyl diphosphate + diphosphate (EC 2.5.1.29)
   enzyme: geranylgeranyl diphosphate synthase, encoded by BRAA09G011920.3.5C, BRAA03G036990.3.5C, BRAA03G039690.3.5C, BRAA03G061530.3.5C, BRAA04G018500.3.5C, BRAA09G055780.3.5C, BRAA05G028070.3.5C, BRAA05G033610.3.5C, BRAA01G000080.3.5C, BRAA01G001990.3.5C, BRAA06G012900.3.5C, BRAA07G002070.3.5C, BRAA07G002120.3.5C, BRAA01G038490.3.5C, BRAA01G038540.3.5C, BRAA07G042580.3.5C, BRAA08G021720.3.5C
5. 2 acetyl-CoA <=> acetoacetyl-CoA + coenzyme A (EC 2.3.1.16, 2.3.1.9)
   enzyme: acetyl-CoA acetyltransferase, encoded by BRAA09G004300.3.5C, BRAA09G023790.3.5C, BRAA06G037070.3.5C, BRAA02G035430.3.5C, BRAA02G041150.3.5C
6. acetoacetyl-CoA + H2O + acetyl-CoA => H+ + coenzyme A + (S)-3-hydroxy-3-methylglutaryl-CoA (EC 2.3.3.10)
   enzyme: hydroxymethyl glutaryl-CoA synthase, encoded by BRAA09G027730.3.5C, BRAA02G029220.3.5C
7. 2 H+ + 2 NADPH + (S)-3-hydroxy-3-methylglutaryl-CoA <=> 2 NADP+ + coenzyme A + (R)-mevalonate (EC 1.1.1.34)
   enzyme: hydroxymethylglutaryl-CoA reductase, encoded by BRAA09G045560.3.5C, BRAA06G040520.3.5C, BRAA07G003670.3.5C, BRAA07G041120.3.5C, BRAA08G004820.3.5C, BRAA02G024290.3.5C
8. (R)-mevalonate + ATP <=> H+ + (R)-5-phosphomevalonate + ADP (EC 2.7.1.36)
   enzyme: mevalonate kinase, encoded by BRAA09G005180.3.5C, BRAA02G042480.3.5C
9. (R)-5-phosphomevalonate + ATP <=> (R)-mevalonate diphosphate + ADP (EC 2.7.4.2)
   enzyme: phosphomevalonate kinase, encoded by BRAA08G009420.3.5C
10. (R)-mevalonate diphosphate + ATP => phosphate + CO2 + 3-methylbut-3-en-1-yl diphosphate + ADP (EC 4.1.1.33)
   enzyme: diphosphomevalonate decarboxylase, encoded by BRAA04G005970.3.5C, BRAA09G047090.3.5C

Genes (45): BRAA03G007490.3.5C, BRAA03G031530.3.5C, BRAA05G042520.3.5C, BRAA07G027060.3.5C, BRAA01G045480.3.5C, BRAA07G043530.3.5C, BRAA03G018080.3.5C, BRAA09G011920.3.5C, BRAA03G036990.3.5C, BRAA03G039690.3.5C, BRAA04G018500.3.5C, BRAA09G055780.3.5C, BRAA05G010410.3.5C, BRAA05G028070.3.5C, BRAA05G033610.3.5C, BRAA01G001990.3.5C, BRAA06G042330.3.5C, BRAA07G002070.3.5C, BRAA07G002120.3.5C, BRAA01G038490.3.5C, BRAA01G038540.3.5C, BRAA08G021720.3.5C, BRAA02G035480.3.5C, BRAA03G061530.3.5C, BRAA01G000080.3.5C, BRAA06G012900.3.5C, BRAA07G042580.3.5C, BRAA09G004300.3.5C, BRAA09G023790.3.5C, BRAA06G037070.3.5C, BRAA02G035430.3.5C, BRAA02G041150.3.5C, BRAA09G027730.3.5C, BRAA02G029220.3.5C, BRAA09G045560.3.5C, BRAA06G040520.3.5C, BRAA07G003670.3.5C, BRAA07G041120.3.5C, BRAA08G004820.3.5C, BRAA02G024290.3.5C, BRAA09G005180.3.5C, BRAA02G042480.3.5C, BRAA08G009420.3.5C, BRAA04G005970.3.5C, BRAA09G047090.3.5C

Pathway name: superpathway of geranylgeranyldiphosphate biosynthesis I (via mevalonate)

Identifier: PWY-5910
Synonyms: GGPP biosynthesis
Pathway class: Diterpenoid Biosynthesis; Geranylgeranyl Diphosphate Biosynthesis
Sub-pathways: geranylgeranyl diphosphate biosynthesis; trans, trans-farnesyl diphosphate biosynthesis; mevalonate pathway I
Linked pathways: geranylgeranyl diphosphate -> geranylgeranyl diphosphate + a protein that ends with a CaaL sequence => a geranylgeranylated protein that ends with a CaaL sequence + diphosphate -> geranylgeranyl diphosphate + a protein that ends with a CaaL sequence => a geranylgeranylated protein that ends with a CaaL sequence + diphosphate
Evidence in the reference record: computational

Summary (from the reference record of this pathway):
Geranylgeranyl diphosphate (also known as geranylgeranyl pyrophosphate, or GGPP) is a crucial compound involved in the biosynthesis of a number of classes of metabolites and geranylgeranyl diphosphate is also used in posttranslational modifications of proteins (geranylgeranylation) which is important for membrane adhesion as well as the function of some proteins [PMID 11500541, 16183844]. In Arabidopsis, GGPP can be made in the cytosol, via mevalonate (depicted in this pathway), or in the plastid, via MEP, (shown in superpathway of geranylgeranyl diphosphate biosynthesis II (via MEP)). The GGPP made in these different locations has different fates. In plants, cytosolic GGPP is mainly used in the geranylgeranylation of proteins [PMID 12427975]. The GGPP synthesized in the plastids is an intermediate in the biosynthesis of essentail compounds such as chlorophylls, carotenoids, tocopherols, plastoquinones, and gibberellins [PMID 12427975], as well as a variety of secondary metabolites. GGPP may be synthesized from (2E,6E)-farnesyl diphosphate either by dedicated enzymes, such as the farnesyltranstransferase of Saccharomyces cerevisiae S288C, or by the action of polyprenyl transferases such as the solanesyl diphosphate synthase from Rhodobacter capsulatus or octaprenyl diphosphate synthase from Escherichia coli K12. It should be noted that the building blocks for (2E,6E)-farnesyl diphosphate are synthesized in different organisms by different pathways. While most eukaryotes and some bacteria use the mevalonate pathway I, most bacteria, as well as green algae utilize the methylerythritol phosphate pathway I (as described in the two superpathways superpathway of geranylgeranyldiphosphate biosynthesis I (via mevalonate) and superpathway of geranylgeranyl diphosphate biosynthesis II (via MEP)).
